MapMan bin: Protein translocation > chloroplast > thylakoid membrane SRP insertion system
Species: Utricularia gibba
Database: MapMan bin assignment (PLAZA 5.0)
Identifier: 23.1.7
Parent bin: Protein translocation > chloroplast
Child terms with annotated genes: Protein translocation > chloroplast > thylakoid membrane SRP insertion system > TIC-to-SRP handover factor (LTD) (1); Protein translocation > chloroplast > thylakoid membrane SRP insertion system > stromal sorting factor (STIC2) (1); Protein translocation > chloroplast > thylakoid membrane SRP insertion system > SRP43-SRP54 transit complex (3); Protein translocation > chloroplast > thylakoid membrane SRP insertion system > membrane insertase (ALB3/ALB4) (3)

Protein translocation > chloroplast > thylakoid membrane SRP insertion system > TIC-to-SRP handover factor (LTD) (1):
unitig_578.g16003

Protein translocation > chloroplast > thylakoid membrane SRP insertion system > stromal sorting factor (STIC2) (1):
unitig_749.g13818

Protein translocation > chloroplast > thylakoid membrane SRP insertion system > SRP43-SRP54 transit complex (3):
- unitig_578.g16364
- unitig_746.g26838
- unitig_899.g15575

Protein translocation > chloroplast > thylakoid membrane SRP insertion system > membrane insertase (ALB3/ALB4) (3):
- unitig_8.g2913
- unitig_899.g15437
- unitig_746.g26583
